A KEGG organism pathway
Organism: Sellimonas caecigallum (Prokaryotes > Bacteria > Clostridia > Sellimonas)
Derived from the reference map by orthology, which does not show that the pathway is active here.
Only part of this genome's gene assignments is listed here.

Reactions
- Benzoyl phosphate => Benzoate. Benzoyl phosphate + H2O <=> Benzoate + Orthophosphate (R01421, EC 3.6.1.7). Catalysed by acylphosphatase: ACI3DM_08555.

Name of this pathway: Aminobenzoate degradation - Sellimonas caecigallum
KEGG pathway scag00627
Class: Metabolism > Xenobiotics biodegradation and metabolism
